# Novobiocin biosynthesis - Sporosarcina ureilytica
KEGG pathway surl00401
Organism: Sporosarcina ureilytica (Prokaryotes > Bacteria > Bacilli > Sporosarcina)
The steps and any description are KEGG's general ones. This genome's genes are matched to them by orthology.
Class: Metabolism > Biosynthesis of other secondary metabolites

Reactions:
* L-Tyrosine <=> 3-(4-Hydroxyphenyl)pyruvate. L-Tyrosine + 2-Oxoglutarate <=> 3-(4-Hydroxyphenyl)pyruvate + L-Glutamate (R00734, EC 2.6.1.1, 2.6.1.9). Catalysed by aspartate aminotransferase: BI350_11190; histidinol-phosphate aminotransferase: BI350_07770, BI350_11295.
* Prephenate => 3-(4-Hydroxyphenyl)pyruvate. Prephenate + NAD+ <=> 3-(4-Hydroxyphenyl)pyruvate + CO2 + NADH + H+ (R01728, EC 1.3.1.12). Catalysed by prephenate dehydrogenase: BI350_11290.
